# RNA biosynthesis > organelle machinery > transcriptional regulation > transcription factor (mTERF)

Organism: Glycine max
Source: MapMan bin assignment (PLAZA 5.0)

Genes assigned to this bin (57):
Glyma.01G049900, Glyma.05G239200, Glyma.06G230200, Glyma.08G305300, Glyma.09G171700, Glyma.09G171766, Glyma.11G117700, Glyma.11G117751, Glyma.13G216701, Glyma.18G112600, LOC100775277, LOC100775533, LOC100777030, LOC100778090, LOC100781900, LOC100783135, LOC100785219, LOC100785223, LOC100786128, LOC100786641, LOC100788221, LOC100788793, LOC100788877, LOC100792944, LOC100793256,
LOC100794678, LOC100797265, LOC100799629, LOC100799904, LOC100800581, LOC100801948, LOC100802127, LOC100803162, LOC100804440, LOC100806386, LOC100806920, LOC100807690, LOC100809590, LOC100809638, LOC100812245, LOC100812333, LOC100813396, LOC100813633, LOC100816929, LOC102660933, LOC102661687, LOC102661928, LOC102663105, LOC102663414, LOC102666622,
LOC102666739, LOC102666855, LOC102667698, LOC102670177, LOC106796317, LOC106799612, LOC121172859

Identifier: 15.6.2.2
Parent bin: RNA biosynthesis > organelle machinery > transcriptional regulation
